Transport, Outer Membrane Porin in Hyphomonas oceanitis SCH89
Subsystem of EMBL GEMs Hyphomonas oceanitis SCH89, a genome-scale metabolic model of Hyphomonas oceanitis SCH89. It holds 56 reactions and 2 genes.
The model file names no subsystems; reactions are grouped by the subsystem or pathway that their identifiers have in BiGG, VMH, KEGG or MetaCyc, so a group may be only a fragment of its pathway.

1. Acetate transport via diffusion (extracellular to periplasm)
   Acetate [extracellular space] ⇌ Acetate [periplasm]
   Genes: WP_035537684.1

2. D-alanyl-D-alanine (DalaDala) transport via diffusion (extracellular to periplasm)
   D-Alanyl-D-alanine [extracellular space] ⇌ D-Alanyl-D-alanine [periplasm]

3. Arsenite transport via diffusion (extracellular to periplasm)
   Arsenite [extracellular space] ⇌ Arsenite [periplasm]

4. L-aspartate transport via diffusion (extracellular to periplasm)
   L-Aspartate [extracellular space] ⇌ L-Aspartate [periplasm]

5. Calcium (Ca+2) transport via diffusion (extracellular to periplasm), EC 3.6.3.8
   Calcium [extracellular space] ⇌ Calcium [periplasm]
   Genes: WP_035537684.1

6. Cadmium (Cd+2) transport via diffusion (extracellular to periplasm)
   Cadmium [extracellular space] ⇌ Cadmium [periplasm]
   Genes: WP_035537684.1

7. Choline transport via diffusion (extracellular to periplasm)
   Choline [extracellular space] ⇌ Choline [periplasm]

8. Chloride (Cl-1) transport via diffusion (extracellular to periplasm)
   Chloride [extracellular space] ⇌ Chloride [periplasm]
   Genes: WP_035537684.1

9. CO2 transport via diffusion (extracellular to periplasm)
   CO2 [extracellular space] ⇌ CO2 [periplasm]
   Genes: WP_035537684.1

10. Cobalt (Co+2) transport via diffusion (extracellular to periplasm)
   Co2+ [extracellular space] ⇌ Co2+ [periplasm]
   Genes: WP_035537684.1

11. Copper (Cu+2) transport via diffusion (extracellular to periplasm)
   Cu2+ [extracellular space] ⇌ Cu2+ [periplasm]
   Genes: WP_035537684.1

12. Copper (Cu+1) transport via diffusion (extracellular to periplasm)
   Cu+ [extracellular space] ⇌ Cu+ [periplasm]
   Genes: WP_035537684.1

13. D-Alanine transport via diffusion (extracellular to periplasm)
   D-Alanine [extracellular space] ⇌ D-Alanine [periplasm]

14. D-arabinose transport via diffusion (extracellular to periplasm)
   D Arabinose [extracellular space] ⇌ D Arabinose [periplasm]

15. Decanoate transport via diffusion (extracellular to periplasm)
   Decanoate (n-C10:0) [extracellular space] ⇌ Decanoate (n-C10:0) [periplasm]

16. Ethanol transport via diffusion (extracellular to periplasm)
   Ethanol [extracellular space] ⇌ Ethanol [periplasm]
   Genes: WP_035537684.1

17. Iron (II) transport via diffusion (extracellular to periplasm)
   Fe2+ [extracellular space] ⇌ Fe2+ [periplasm]
   Genes: WP_035537684.1

18. Iron (III) transport via diffusion (extracellular to periplasm)
   Fe3+ [extracellular space] ⇌ Fe3+ [periplasm]
   Genes: WP_035537684.1

19. Formate transport via diffusion (extracellular to periplasm)
   Formate [extracellular space] ⇌ Formate [periplasm]
   Genes: WP_035537684.1

20. D-fructose transport via diffusion (extracellular to periplasm)
   D-Fructose [extracellular space] ⇌ D-Fructose [periplasm]

21. D-galacturonate transport via diffusion (extracellular to periplasm)
   D-Galacturonate [extracellular space] ⇌ D-Galacturonate [periplasm]
   Genes: WP_035537684.1

22. D-gluconate transport via diffusion (extracellular to periplasm)
   D-Gluconate [extracellular space] ⇌ D-Gluconate [periplasm]

23. D-glucuronat transport via diffusion (extracellular to periplasm)
   D-Glucuronate [extracellular space] ⇌ D-Glucuronate [periplasm]
   Genes: WP_035537684.1

24. L-glutamate transport via diffusion (extracellular to periplasm)
   L-Glutamate [extracellular space] ⇌ L-Glutamate [periplasm]

25. Glycerol transport via diffusion (extracellular to periplasm)
   Glycerol [extracellular space] ⇌ Glycerol [periplasm]
   Genes: WP_035537684.1

26. H2O transport via diffusion (extracellular to periplasm)
   H2O [extracellular space] ⇌ H2O [periplasm]
   Genes: WP_035537684.1 or WP_084146279.1 (can also be spontaneous)

27. H2s transport via diffusion (extracellular to periplasm)
   Hydrogen sulfide [extracellular space] ⇌ Hydrogen sulfide [periplasm]

28. Hydrogen transport via diffusion (extracellular to periplasm)
   H2 [extracellular space] ⇌ H2 [periplasm]
   Genes: WP_035537684.1

29. Proton transport via diffusion (extracellular to periplasm)
   H+ [extracellular space] ⇌ H+ [periplasm]
   Genes: WP_035537684.1

30. Hypoxanthine transport via diffusion (extracellular to periplasm)
   Hypoxanthine [extracellular space] ⇌ Hypoxanthine [periplasm]
   Genes: WP_035537684.1

31. L-isoleucine transport via diffusion (extracellular to periplasm)
   L-Isoleucine [extracellular space] ⇌ L-Isoleucine [periplasm]
   Genes: WP_035537684.1

32. Potassium transport via diffusion (extracellular to periplasm)
   Potassium [extracellular space] ⇌ Potassium [periplasm]
   Genes: WP_035537684.1

33. L-alanyl-D-glutamate transport via diffusion (extracellular to periplasm)
   L-alanine-D-glutamate [extracellular space] ⇌ L-alanine-D-glutamate [periplasm]

34. L-alanyl-L-glutamate transport via diffusion (extracellular to periplasm)
   L-alanine-L-glutamate [extracellular space] ⇌ L-alanine-L-glutamate [periplasm]

35. L-leucine transport via diffusion (extracellular to periplasm)
   L-Leucine [extracellular space] ⇌ L-Leucine [periplasm]
   Genes: WP_035537684.1

36. Methanol transport via diffusion (extracellular to periplasm)
   Methanol [extracellular space] ⇌ Methanol [periplasm]
   Genes: WP_035537684.1

37. Magnesium (Mg+2) transport via diffusion (extracellular to periplasm)
   Magnesium [extracellular space] ⇌ Magnesium [periplasm]
   Genes: WP_035537684.1

38. Manganese (Mn+2) transport via diffusion (extracellular to periplasm)
   Mn2+ [extracellular space] ⇌ Mn2+ [periplasm]
   Genes: WP_035537684.1

39. Sodium transport via diffusion (extracellular to periplasm)
   Sodium [extracellular space] ⇌ Sodium [periplasm]
   Genes: WP_035537684.1

40. Ammonia transport via diffusion (extracellular to periplasm)
   Ammonium [extracellular space] ⇌ Ammonium [periplasm]
   Genes: WP_035537684.1 (can also be spontaneous)

41. Nickel transport via diffusion (extracellular to periplasm)
   Nickel [extracellular space] ⇌ Nickel [periplasm]
   Genes: WP_035537684.1

42. Nitrite transport via diffusion (extracellular to periplasm)
   Nitrite [extracellular space] ⇌ Nitrite [periplasm]
   Genes: WP_035537684.1

43. Nitrate transport via diffusion (extracellular to periplasm)
   Nitrate [extracellular space] ⇌ Nitrate [periplasm]
   Genes: WP_035537684.1

44. Octanoate transport via diffusion (extracellular to periplasm)
   Octanoate (n-C8:0) [extracellular space] ⇌ Octanoate (n-C8:0) [periplasm]

45. Phosphate transport via diffusion (extracellular to periplasm)
   Phosphate [extracellular space] ⇌ Phosphate [periplasm]
   Genes: WP_035537684.1

46. Propionate transport via diffusion
   Propionate (n-C3:0) [extracellular space] ⇌ Propionate (n-C3:0) [periplasm]
   Genes: WP_035537684.1

47. L-Prolinylglycine transport via diffusion (extracellular to periplasm)
   L-Prolinylglycine [extracellular space] ⇌ L-Prolinylglycine [periplasm]

48. Pyruvate transport via diffusion (extracellular to periplasm)
   Pyruvate [extracellular space] ⇌ Pyruvate [periplasm]
   Genes: WP_035537684.1

49. Sulfite transport via diffusion (extracellular to periplasm)
   Sulfite [extracellular space] ⇌ Sulfite [periplasm]
   Genes: WP_035537684.1

50. Sulfate transport via diffusion (extracellular to periplasm)
   Sulfate [extracellular space] ⇌ Sulfate [periplasm]
   Genes: WP_035537684.1

51. D-tartrate transport via diffusion (extracellular to periplasm)
   D-tartrate [extracellular space] ⇌ D-tartrate [periplasm]

52. Taurine transport via diffusion (extracellular to periplasm)
   Taurine [extracellular space] ⇌ Taurine [periplasm]
   Genes: WP_035537684.1

53. Trehalose transport via diffusion (extracellular to periplasm)
   Trehalose [extracellular space] ⇌ Trehalose [periplasm]

54. Thiosulfate transport via diffusion (extracellular to periplasm)
   Thiosulfate [extracellular space] ⇌ Thiosulfate [periplasm]
   Genes: WP_035537684.1

55. L-valine transport via diffusion (extracellular to periplasm)
   L-Valine [extracellular space] ⇌ L-Valine [periplasm]
   Genes: WP_035537684.1

56. Zinc (Zn+2) transport via diffusion (extracellular to periplasm)
   Zinc [extracellular space] ⇌ Zinc [periplasm]
   Genes: WP_035537684.1